# Lipid metabolism > glycerolipid biosynthesis > phosphatidate > diacylglycerol kinase

Organism: Sorghum bicolor
Source: MapMan bin assignment (PLAZA 5.0)

Genes assigned to this bin (8):
LOC110429786 LOC8054716 LOC8066282 LOC8067933 LOC8069683 LOC8074256 LOC8074765 LOC8082713

Identifier: 5.2.1.4
Parent bin: Lipid metabolism > glycerolipid biosynthesis > phosphatidate
